2-deoxy-D-ribose 1-phosphate degradation in Rahnella contaminans

Class: Carbohydrate degradation. Proteins placed by automatic annotation (unreviewed entries).

Sub-pathway: D-glyceraldehyde 3-phosphate and acetaldehyde from 2-deoxy-alpha-D-ribose 1-phosphate
Step 2 of 2: deoxyribose-phosphate aldolase (EC 4.1.2.4). Genes: deoC (GW579_02820, A0A6M2AYI2), deoC (GW579_10190, A0A6M2B592)
  2-deoxy-D-ribose 5-phosphate = D-glyceraldehyde 3-phosphate + acetaldehyde [RHEA:12821]
